A KEGG organism pathway
Organism: Deinococcus soli (ex Cha et al. 2016) (Prokaryotes > Bacteria > Deinococcota > Deinococcus)
Genes are placed on KEGG's reference pathway by orthology. The organism may not use every step.
Only part of this genome's gene assignments is listed here.

Genes
SY84_01405: NAD-dependent DNA ligase LigA [K01972; EC 6.5.1.2]
SY84_07660: DNA polymerase III subunit alpha [K02337; EC 2.7.7.7]
SY84_09035: DNA polymerase III subunit beta [K02338; EC 2.7.7.7]
SY84_00780: DNA polymerase III subunit delta [K02340; EC 2.7.7.7]
SY84_07615: DNA polymerase III [K02341; EC 2.7.7.7]
SY84_03305: DNA polymerase III subunit epsilon [K02342; EC 2.7.7.7]
SY84_11240: DNA polymerase III subunit gamma/tau [K02343; EC 2.7.7.7]
SY84_09090: single-stranded DNA-binding protein [K03111]
SY84_08160: exodeoxyribonuclease VII large subunit [K03601; EC 3.1.11.6]
SY84_05930: exodeoxyribonuclease VII [K03602; EC 3.1.11.6]
SY84_01165: ATPase AAA [K03657; EC 5.6.2.4]
SY84_14320: DNA helicase UvrD [K03657; EC 5.6.2.4]

This pathway is Mismatch repair - Deinococcus soli (ex Cha et al. 2016).
KEGG pathway dch03430
Class: Genetic Information Processing > Replication and repair
